Ligand: LY9
Organism: Equus caballus

Receptors in cell-cell communication lists:
1. LY9: listed by ConnectomeDB2025; inferred from the human pair; PMID 15905546